One subsystem of KBase model GCF_000172995.2, a genome-scale metabolic model of Halogeometricum borinquense DSM 11551: 3 reactions and 3 genes.
The model file names no subsystems; reactions are grouped by the subsystem or pathway that their identifiers have in BiGG, VMH, KEGG or MetaCyc, so a group may be only a fragment of its pathway.

- PPi + Biotinyl-5-AMP => ATP + BIOT in the cytosol. Biotin:CoA ligase (AMP-forming) (EC 6.2.1.11, 6.3.4.10, 6.3.4.11), encoded by HBOR_RS10585. KEGG R01074.
- ATP + CO2 + 7-8-Diaminononanoate => ADP + Phosphate + 3 H+ + Dethiobiotin in the cytosol. 7,8-Diaminononanoate:carbon-dioxide cyclo-ligase (EC 6.3.3.3), encoded by bioD. KEGG R03182.
- L-Alanine + H+ + Pimeloyl-CoA => CoA + CO2 + 8-Amino-7-oxononanoate in the cytosol. 6-Carboxyhexanoyl-CoA:L-alanine C-carboxyhexanoyltransferase (decarboxylating) (EC 2.3.1.47), encoded by HBOR_RS15785. KEGG R03210.

Genes: HBOR_RS10585, bioD, HBOR_RS15785

Subsystem: Biotin metabolism